A KEGG organism pathway
Organism: Crinalium epipsammum (Prokaryotes > Bacteria > Cyanobacteriota > Crinalium)
Projected from a reference pathway through KEGG orthologs, so not all of it need apply to this organism.

Reaction sequence 1
Step 1: 5-Phospho-alpha-D-ribose 1-diphosphate + L-Glutamine => 5-Phosphoribosylamine. 5-Phosphoribosylamine + Diphosphate + L-Glutamate <=> L-Glutamine + 5-Phospho-alpha-D-ribose 1-diphosphate + H2O (R01072, EC 2.4.2.14). Catalysed by amidophosphoribosyltransferase: Cri9333_2485.
Step 2: 5-Phosphoribosylamine => 5'-Phosphoribosylglycinamide. ATP + 5-Phosphoribosylamine + Glycine <=> ADP + Orthophosphate + 5'-Phosphoribosylglycinamide (R04144, EC 6.3.4.13). Catalysed by phosphoribosylamine---glycine ligase: Cri9333_3033.
Step 3: 5'-Phosphoribosylglycinamide => 5'-Phosphoribosyl-N-formylglycinamide. 10-Formyltetrahydrofolate + 5'-Phosphoribosylglycinamide <=> Tetrahydrofolate + 5'-Phosphoribosyl-N-formylglycinamide (R04325, EC 2.1.2.2). Catalysed by phosphoribosylglycinamide formyltransferase 1: Cri9333_1954. Alternatively: Formate + ATP + 5'-Phosphoribosylglycinamide <=> ADP + Orthophosphate + 5'-Phosphoribosyl-N-formylglycinamide (R06974, EC 6.3.1.21). Catalysed by phosphoribosylglycinamide formyltransferase 2: Cri9333_4128.
Step 4: 5'-Phosphoribosyl-N-formylglycinamide => 2-(Formamido)-N1-(5'-phosphoribosyl)acetamidine. ATP + 5'-Phosphoribosyl-N-formylglycinamide + L-Glutamine + H2O <=> ADP + Orthophosphate + 2-(Formamido)-N1-(5'-phosphoribosyl)acetamidine + L-Glutamate (R04463, EC 6.3.5.3). Catalysed by phosphoribosylformylglycinamidine synthase subunit PurS: Cri9333_1895; phosphoribosylformylglycinamidine synthase subunit PurQ / glutaminase: Cri9333_1896; phosphoribosylformylglycinamidine synthase subunit PurL: Cri9333_2486.
Step 5: 2-(Formamido)-N1-(5'-phosphoribosyl)acetamidine => Aminoimidazole ribotide. ATP + 2-(Formamido)-N1-(5'-phosphoribosyl)acetamidine <=> ADP + Orthophosphate + Aminoimidazole ribotide (R04208, EC 6.3.3.1). Catalysed by phosphoribosylformylglycinamidine cyclo-ligase: Cri9333_3011.
Step 6: Aminoimidazole ribotide => 5-Carboxyamino-1-(5-phospho-D-ribosyl)imidazole. ATP + Aminoimidazole ribotide + HCO3- <=> ADP + Orthophosphate + 5-Carboxyamino-1-(5-phospho-D-ribosyl)imidazole (R07404, EC 6.3.4.18). Catalysed by 5-(carboxyamino)imidazole ribonucleotide synthase: Cri9333_4216.
Step 7: 5-Carboxyamino-1-(5-phospho-D-ribosyl)imidazole <=> 1-(5-Phospho-D-ribosyl)-5-amino-4-imidazolecarboxylate (R07405, EC 5.4.99.18). Catalysed by 5-(carboxyamino)imidazole ribonucleotide mutase: Cri9333_4607.
Step 8: 1-(5-Phospho-D-ribosyl)-5-amino-4-imidazolecarboxylate <=> 1-(5'-Phosphoribosyl)-5-amino-4-(N-succinocarboxamide)-imidazole. ATP + 1-(5-Phospho-D-ribosyl)-5-amino-4-imidazolecarboxylate + L-Aspartate <=> ADP + Orthophosphate + 1-(5'-Phosphoribosyl)-5-amino-4-(N-succinocarboxamide)-imidazole (R04591, EC 6.3.2.6). Catalysed by phosphoribosylaminoimidazole-succinocarboxamide synthase: Cri9333_1167.
Step 9: 1-(5'-Phosphoribosyl)-5-amino-4-(N-succinocarboxamide)-imidazole <=> 1-(5'-Phosphoribosyl)-5-amino-4-imidazolecarboxamide. 1-(5'-Phosphoribosyl)-5-amino-4-(N-succinocarboxamide)-imidazole <=> Fumarate + 1-(5'-Phosphoribosyl)-5-amino-4-imidazolecarboxamide (R04559, EC 4.3.2.2). Catalysed by adenylosuccinate lyase: Cri9333_1223.
Step 10: 1-(5'-Phosphoribosyl)-5-amino-4-imidazolecarboxamide => 1-(5'-Phosphoribosyl)-5-formamido-4-imidazolecarboxamide. 10-Formyltetrahydrofolate + 1-(5'-Phosphoribosyl)-5-amino-4-imidazolecarboxamide <=> Tetrahydrofolate + 1-(5'-Phosphoribosyl)-5-formamido-4-imidazolecarboxamide (R04560, EC 2.1.2.3). Catalysed by phosphoribosylaminoimidazolecarboxamide formyltransferase / IMP cyclohydrolase: Cri9333_2428.
Step 11: 1-(5'-Phosphoribosyl)-5-formamido-4-imidazolecarboxamide <=> IMP. IMP + H2O <=> 1-(5'-Phosphoribosyl)-5-formamido-4-imidazolecarboxamide (R01127, EC 3.5.4.10). Catalysed by phosphoribosylaminoimidazolecarboxamide formyltransferase / IMP cyclohydrolase: Cri9333_2428.

Reaction sequence 2 (genes listed for only part of it)
Step 1: AMP => IMP. Reaction R00181. No gene is listed for this step.
Step 2: IMP => Inosine. IMP + H2O <=> Inosine + Orthophosphate (R01126, EC 3.1.3.5). Catalysed by 5'/3'-nucleotidase: Cri9333_1646, Cri9333_0922.
Step 3: From the substrate of step 1: AMP => Adenosine. AMP + H2O <=> Adenosine + Orthophosphate (R00183, EC 3.1.3.5). Catalysed by 5'/3'-nucleotidase: Cri9333_1646, Cri9333_0922.
Step 4: Adenosine => Inosine. Adenosine + H2O <=> Inosine + Ammonia (R01560, EC 3.5.4.4). Catalysed by purine-nucleoside/S-methyl-5'-thioadenosine phosphorylase / adenosine deaminase: Cri9333_0906.
Step 5: Inosine <=> Hypoxanthine. Inosine + Orthophosphate <=> Hypoxanthine + alpha-D-Ribose 1-phosphate (R01863, EC 2.4.2.1). Catalysed by purine-nucleoside/S-methyl-5'-thioadenosine phosphorylase / adenosine deaminase: Cri9333_0906.
Step 6: Hypoxanthine => Xanthine. Hypoxanthine + NAD+ + H2O <=> Xanthine + NADH + H+ (R01768, EC 1.17.1.4). Catalysed by xanthine dehydrogenase YagR molybdenum-binding subunit: Cri9333_1480; xanthine dehydrogenase YagS FAD-binding subunit: Cri9333_1481; xanthine dehydrogenase YagT iron-sulfur-binding subunit: Cri9333_1482.
Step 7: Xanthine => Urate. Xanthine + NAD+ + H2O <=> Urate + NADH + H+ (R02103, EC 1.17.1.4). Catalysed by xanthine dehydrogenase YagR molybdenum-binding subunit: Cri9333_1480; xanthine dehydrogenase YagS FAD-binding subunit: Cri9333_1481; xanthine dehydrogenase YagT iron-sulfur-binding subunit: Cri9333_1482.

Reaction sequence 3
Step 1: IMP => Xanthosine 5'-phosphate. IMP + NAD+ + H2O <=> Xanthosine 5'-phosphate + NADH + H+ (R01130, EC 1.1.1.205). Catalysed by IMP dehydrogenase: Cri9333_4113.
Step 2: Xanthosine 5'-phosphate => GMP. ATP + Xanthosine 5'-phosphate + Ammonia <=> AMP + Diphosphate + GMP (R01230, EC 6.3.5.2). Catalysed by GMP synthase (glutamine-hydrolysing): Cri9333_2920, Cri9333_1111. Alternatively: ATP + Xanthosine 5'-phosphate + L-Glutamine + H2O <=> AMP + Diphosphate + GMP + L-Glutamate (R01231, EC 6.3.5.2). Catalysed by GMP synthase (glutamine-hydrolysing): Cri9333_2920, Cri9333_1111.
Step 3: GMP <=> GDP. ATP + GMP <=> ADP + GDP (R00332, EC 2.7.4.8). Catalysed by guanylate kinase: Cri9333_1428.
Step 4: GDP <=> GTP. ATP + GDP <=> ADP + GTP (R00330, EC 2.7.4.6). Catalysed by nucleoside-diphosphate kinase: Cri9333_2045.

Reaction sequence 4
Step 1: IMP => N6-(1,2-Dicarboxyethyl)-AMP. GTP + IMP + L-Aspartate <=> GDP + Orthophosphate + N6-(1,2-Dicarboxyethyl)-AMP (R01135, EC 6.3.4.4). Catalysed by adenylosuccinate synthase: Cri9333_1877.
Step 2: N6-(1,2-Dicarboxyethyl)-AMP => AMP. N6-(1,2-Dicarboxyethyl)-AMP <=> Fumarate + AMP (R01083, EC 4.3.2.2). Catalysed by adenylosuccinate lyase: Cri9333_1223.
Step 3: AMP <=> ADP. ATP + AMP <=> 2 ADP (R00127, EC 2.7.4.3). Catalysed by adenylate kinase: Cri9333_2298, Cri9333_4626.
Step 4: ADP <=> ATP. ATP + NDP <=> ADP + Nucleoside triphosphate (R00331, EC 2.7.4.6). Catalysed by nucleoside-diphosphate kinase: Cri9333_2045.

Reaction sequence 5 (genes listed for only part of it)
Step 1: GMP => Guanosine. GMP + H2O <=> Guanosine + Orthophosphate (R01227, EC 3.1.3.5). Catalysed by 5'/3'-nucleotidase: Cri9333_1646, Cri9333_0922.
Step 2: Guanosine <=> Guanine. Guanosine + Orthophosphate <=> Guanine + alpha-D-Ribose 1-phosphate (R02147, EC 2.4.2.1). Catalysed by purine-nucleoside/S-methyl-5'-thioadenosine phosphorylase / adenosine deaminase: Cri9333_0906.
Step 3: Guanine => Xanthine. Reaction R01676. No gene is listed for this step.
Step 4: Xanthine => Urate. Reaction R02103 (Cri9333_1480, Cri9333_1481, Cri9333_1482), as in step 7 of reaction sequence 2.

Further reactions
- D-Ribose 5-phosphate => 5-Phospho-alpha-D-ribose 1-diphosphate. ATP + D-Ribose 5-phosphate <=> AMP + 5-Phospho-alpha-D-ribose 1-diphosphate (R01049, EC 2.7.6.1). Catalysed by ribose-phosphate pyrophosphokinase: Cri9333_3821.
- 1-(5'-Phosphoribosyl)-5-amino-4-imidazolecarboxamide <=> 5-Amino-4-imidazolecarboxyamide. 1-(5'-Phosphoribosyl)-5-amino-4-imidazolecarboxamide + Diphosphate <=> 5-Amino-4-imidazolecarboxyamide + 5-Phospho-alpha-D-ribose 1-diphosphate (R04378, EC 2.4.2.7). Catalysed by adenine phosphoribosyltransferase: Cri9333_3059.
- dAMP <=> dADP. ATP + dAMP <=> ADP + dADP (R01547, EC 2.7.4.3). Catalysed by adenylate kinase: Cri9333_2298, Cri9333_4626.
- dADP <=> dATP. ATP + dADP <=> ADP + dATP (R01137, EC 2.7.4.6). Catalysed by nucleoside-diphosphate kinase: Cri9333_2045.
- dAMP <=> Deoxyadenosine. dAMP + H2O <=> Deoxyadenosine + Orthophosphate (R02088, EC 3.1.3.5). Catalysed by 5'/3'-nucleotidase: Cri9333_1646, Cri9333_0922.
- AMP <=> Adenine. AMP + Diphosphate <=> Adenine + 5-Phospho-alpha-D-ribose 1-diphosphate (R00190, EC 2.4.2.7). Catalysed by adenine phosphoribosyltransferase: Cri9333_3059.
- Adenosine <=> Adenine. Adenosine + Orthophosphate <=> Adenine + alpha-D-Ribose 1-phosphate (R01561, EC 2.4.2.1). Catalysed by purine-nucleoside/S-methyl-5'-thioadenosine phosphorylase / adenosine deaminase: Cri9333_0906.
- Xanthosine 5'-phosphate => Xanthosine. Xanthosine 5'-phosphate + H2O <=> Xanthosine + Orthophosphate (R02719, EC 3.1.3.5). Catalysed by 5'/3'-nucleotidase: Cri9333_1646, Cri9333_0922.
- Urea => HCO3- + Ammonia. Urea + 2 H2O <=> HCO3- + 2 Ammonia (R13420, EC 3.5.1.5). Catalysed by urease subunit alpha: Cri9333_2537; urease subunit beta: Cri9333_2536; urease subunit gamma: Cri9333_2535.
- ADP => P1,P4-Bis(5'-adenosyl)tetraphosphate. ADP + ATP <=> Orthophosphate + P1,P4-Bis(5'-adenosyl)tetraphosphate (R00126, EC 2.7.7.53). Catalysed by sulfate adenylyltransferase (ADP) / ATP adenylyltransferase: Cri9333_0036.
- ATP => 3',5'-Cyclic AMP. ATP <=> 3',5'-Cyclic AMP + Diphosphate (R00089, EC 4.6.1.1). Catalysed by adenylate cyclase: Cri9333_2374.
- dGDP <=> dGTP. ATP + dGDP <=> ADP + dGTP (R01857, EC 2.7.4.6). Catalysed by nucleoside-diphosphate kinase: Cri9333_2045.
- dGTP => dGMP. dGTP + H2O <=> dGMP + Diphosphate (R01855, EC 3.6.1.-). Catalysed by XTP/dITP diphosphohydrolase: Cri9333_2023.
- dGMP <=> Deoxyguanosine. dGMP + H2O <=> Deoxyguanosine + Orthophosphate (R01968, EC 3.1.3.5). Catalysed by 5'/3'-nucleotidase: Cri9333_1646, Cri9333_0922.
- dGMP <=> dGDP. ATP + dGMP <=> ADP + dGDP (R02090, EC 2.7.4.8). Catalysed by guanylate kinase: Cri9333_1428.
- N6-Succino-2-amino-2'-deoxyadenylate => dZMP. N6-Succino-2-amino-2'-deoxyadenylate <=> dZMP + Fumarate (R12851, EC 4.3.2.2). Catalysed by adenylosuccinate lyase: Cri9333_1223.
- dZMP => dZDP. dZMP + ATP <=> dZDP + ADP (R12852, EC 2.7.4.8). Catalysed by guanylate kinase: Cri9333_1428.
- dZDP => dZTP. dZDP + ATP <=> dZTP + ADP (R12853, EC 2.7.4.6). Catalysed by nucleoside-diphosphate kinase: Cri9333_2045.
- GTP => Guanosine 3'-diphosphate 5'-triphosphate. ATP + GTP <=> AMP + Guanosine 3'-diphosphate 5'-triphosphate (R00429, EC 2.7.6.5). Catalysed by GTP diphosphokinase / guanosine-3',5'-bis(diphosphate) 3'-diphosphatase: Cri9333_2203.
- Guanosine 3'-diphosphate 5'-triphosphate <=> Guanosine 3',5'-bis(diphosphate). Guanosine 3'-diphosphate 5'-triphosphate + H2O <=> Guanosine 3',5'-bis(diphosphate) + Orthophosphate (R03409, EC 3.6.1.11, 3.6.1.40). Catalysed by exopolyphosphatase / guanosine-5'-triphosphate,3'-diphosphate pyrophosphatase: Cri9333_1302.
- Guanosine 3',5'-bis(diphosphate) <=> GDP. Guanosine 3',5'-bis(diphosphate) + H2O <=> GDP + Diphosphate (R00336, EC 3.1.7.2). Catalysed by GTP diphosphokinase / guanosine-3',5'-bis(diphosphate) 3'-diphosphatase: Cri9333_2203.
- GTP => 3',5'-Cyclic GMP. GTP <=> 3',5'-Cyclic GMP + Diphosphate (R00434, EC 4.6.1.1). Catalysed by adenylate cyclase: Cri9333_2374.
- IDP <=> ITP. ATP + IDP <=> ADP + ITP (R00722, EC 2.7.4.6). Catalysed by nucleoside-diphosphate kinase: Cri9333_2045.
- ITP => IMP. ITP + H2O <=> IMP + Diphosphate (R00720, EC 3.6.1.66). Catalysed by XTP/dITP diphosphohydrolase: Cri9333_2023.
- ADP-ribose => D-Ribose 5-phosphate. ADP-ribose + H2O <=> AMP + D-Ribose 5-phosphate (R01054, EC 3.6.1.13, 3.6.1.-). Catalysed by ADP-ribose diphosphatase: Cri9333_3031.
- XTP => Xanthosine 5'-phosphate. XTP + H2O <=> Xanthosine 5'-phosphate + Diphosphate (R02720, EC 3.6.1.66). Catalysed by XTP/dITP diphosphohydrolase: Cri9333_2023.
- dIDP <=> dITP. ATP + dIDP <=> ADP + dITP (R03530, EC 2.7.4.6). Catalysed by nucleoside-diphosphate kinase: Cri9333_2045.
- dITP => 2'-Deoxyinosine 5'-phosphate. dITP + H2O <=> 2'-Deoxyinosine 5'-phosphate + Diphosphate (R03531, EC 3.6.1.66). Catalysed by XTP/dITP diphosphohydrolase: Cri9333_2023.
- 3'-AMP => Adenosine. 3'-AMP + H2O <=> Adenosine + Orthophosphate (R01562, EC 3.1.3.6). Catalysed by 5'/3'-nucleotidase: Cri9333_1646, Cri9333_0922.
- Guanosine 3'-phosphate => Guanosine. Guanosine 3'-phosphate + H2O <=> Guanosine + Orthophosphate (R02148, EC 3.1.3.6). Catalysed by 5'/3'-nucleotidase: Cri9333_1646, Cri9333_0922.
- Sulfate => Adenylyl sulfate. ATP + Sulfate <=> Diphosphate + Adenylyl sulfate (R00529, EC 2.7.7.4). Catalysed by sulfate adenylyltransferase: Cri9333_4528.
- Adenylyl sulfate => 3'-Phosphoadenylyl sulfate. ATP + Adenylyl sulfate <=> ADP + 3'-Phosphoadenylyl sulfate (R00509, EC 2.7.1.25). Catalysed by adenylylsulfate kinase: Cri9333_0772.
- Adenylyl sulfate => P1,P4-Bis(5'-adenosyl)tetraphosphate. Adenylyl sulfate + ATP <=> Sulfate + P1,P4-Bis(5'-adenosyl)tetraphosphate (R01618, EC 2.7.7.53). Catalysed by sulfate adenylyltransferase (ADP) / ATP adenylyltransferase: Cri9333_0036.

The pathway described above: Purine metabolism - Crinalium epipsammum
KEGG pathway cep00230
Class: Metabolism > Nucleotide metabolism

Modules complete in this genome
- De novo purine biosynthesis, PRPP + glutamine => IMP (M00048)
- Adenine ribonucleotide biosynthesis, IMP => ADP,ATP (M00049)
- Guanine ribonucleotide biosynthesis, IMP => GDP,GTP (M00050)
- PRPP biosynthesis, ribose-5P => PRPP (M00005)
- Adenine ribonucleotide degradation, AMP => Urate (M00958)
